L-homocysteine biosynthesis in Pseudarthrobacter sulfonivorans

Class: Amino-acid biosynthesis. Proteins placed by automatic annotation (unreviewed entries).

Sub-pathway: L-homocysteine from S-adenosyl-L-homocysteine
Step 1 of 1: adenosylhomocysteinase (EC 3.13.2.1). Genes: ahcY (AU252_04135, A0A0U3Q5G5)
  S-adenosyl-L-homocysteine + H2O = L-homocysteine + adenosine [RHEA:21708]
